Organism: Rattus norvegicus (translated from human by orthology)
Evidence: text mining, prediction, high-throughput screens or automatic expansion of pathway diagrams; not curated as such by hand

Text-mined or predicted regulation:
1. Transcription factors without a cited paper, each regulates transcription of [this gene product]: A0A8I5ZMQ8, Egr1, Esr1, Ets1, Fos, Gata2, Gata3, Hnf4a, Mitf, Runx1, Tal1, Tfap2c, Tp53 [PAZAR, DoRothEA confidence D]; A0A8I6GBK7, A6HID6, A6IHU9, A6IUK8, A6K0R2, Eomes, Gtf2b, Nfic, Nr5a2, Runx2, Zfp1007l1, Zfp273l-ps1 [ReMap, DoRothEA confidence D]; Foxa1 [PAZAR, ReMap, DoRothEA confidence B]

Target: Bckdhb
Identifier: P35738
Protein name: 2-oxoisovalerate dehydrogenase subunit beta, mitochondrial